Bacterial secretion system - Streptococcus agalactiae NEM316 (serotype III)
KEGG pathway san03070
Organism: Streptococcus agalactiae NEM316 (serotype III) (Prokaryotes > Bacteria > Bacilli > Streptococcus)
The steps and any description are KEGG's general ones. This genome's genes are matched to them by orthology.
Class: Environmental Information Processing > Membrane transport

Gram-negative bacteria secrete a wide range of proteins whose functions include biogenesis of organelles, such as pilli and flagella, nutrient acquisition, virulence, and efflux of drugs and other toxins. Six distinct secretion systems have been shown to mediate protein export through the inner and outer membranes of Gram-negative bacteria. These pathways are highly conserved throughout the Gram-negative bacterial species. In Gram-positive bacteria, secreted proteins are commonly translocated across the single membrane by the Sec pathway or the two-arginine (Tat) pathway.

## Genes
* gbs2019: Unknown [K03073]
* gbs1549: Unknown [K03075]
* gbs1522: Unknown [K03076]
* secY: Unknown [K03076]
* gbs1904: unknown [K03210]
* gbs0444: Unknown [K03217]
* gbs1657: Unknown [K03217]
* gbs1518: Unknown [K03070; EC 7.4.2.8]
* gbs1731: Unknown [K03070; EC 7.4.2.8]
* gbs0749: Unknown [K03110]
* gbs1017: Unknown [K03106; EC 3.6.5.4]
